Isopentenyl diphosphate biosynthesis via DXP pathway in Thermogemmatispora aurantia

Class: Isoprenoid biosynthesis. Proteins placed by automatic annotation (unreviewed entries).

Sub-pathway: isopentenyl diphosphate from 1-deoxy-D-xylulose 5-phosphate
Step 1 of 6: 1-deoxy-D-xylulose-5-phosphate reductoisomerase (EC 1.1.1.267). Genes: dxr (KTAU_01170, A0A5J4JU46)
  2-C-methyl-D-erythritol 4-phosphate + NADP(+) = 1-deoxy-D-xylulose 5-phosphate + NADPH + H(+) [RHEA:13717]
Step 2 of 6: 2-C-methyl-D-erythritol 4-phosphate cytidylyltransferase (EC 2.7.7.60). Genes: ispD_1 (KTAU_06750, A0A5J4K5P5)
  2-C-methyl-D-erythritol 4-phosphate + CTP + H(+) = 4-CDP-2-C-methyl-D-erythritol + diphosphate [RHEA:13429]
Step 3 of 6: 4-(cytidine 5'-diphospho)-2-C-methyl-D-erythritol kinase (EC 2.7.1.148). Genes: ispE (KTAU_08110, A0A5J4K3V2)
  4-CDP-2-C-methyl-D-erythritol + ATP = 4-CDP-2-C-methyl-D-erythritol 2-phosphate + ADP + H(+) [RHEA:18437]
Step 4 of 6: 2-C-methyl-D-erythritol 2,4-cyclodiphosphate synthase (EC 4.6.1.12). Genes: ispF (KTAU_06740, A0A5J4K7C0)
  4-CDP-2-C-methyl-D-erythritol 2-phosphate = 2-C-methyl-D-erythritol 2,4-cyclic diphosphate + CMP [RHEA:23864]
Step 5 of 6: (E)-4-hydroxy-3-methylbut-2-enyl-diphosphate synthase (flavodoxin) (EC 1.17.7.3). Genes: ispG (KTAU_01150, A0A5J4K5R2)
  (2E)-4-hydroxy-3-methylbut-2-enyl diphosphate + oxidized [flavodoxin] + H2O + 2 H(+) = 2-C-methyl-D-erythritol 2,4-cyclic diphosphate + reduced [flavodoxin] [RHEA:43604]
Step 6 of 6: 4-hydroxy-3-methylbut-2-enyl diphosphate reductase (EC 1.17.7.4). Genes: ispH (KTAU_32890, A0A5J4KAI4)
  isopentenyl diphosphate + 2 oxidized [2Fe-2S]-[ferredoxin] + H2O = (2E)-4-hydroxy-3-methylbut-2-enyl diphosphate + 2 reduced [2Fe-2S]-[ferredoxin] + 2 H(+) [RHEA:24488]
  dimethylallyl diphosphate + 2 oxidized [2Fe-2S]-[ferredoxin] + H2O = (2E)-4-hydroxy-3-methylbut-2-enyl diphosphate + 2 reduced [2Fe-2S]-[ferredoxin] + 2 H(+) [RHEA:24825]
